Gluconeogenesis in Paenibacillus psychroresistens

Class: Carbohydrate biosynthesis. Proteins placed by automatic annotation (unreviewed entries).

Member: glucose-6-phosphate isomerase (EC 5.3.1.9). Genes: pgi (EHS13_21460, A0A6B8RMK7), pgi (EHS13_26710, A0A6B8RPD2)
  alpha-D-glucose 6-phosphate = beta-D-fructose 6-phosphate [RHEA:11816]
Member: triose-phosphate isomerase (EC 5.3.1.1). Genes: tpiA (EHS13_02055, A0A6B8RDG0)
  D-glyceraldehyde 3-phosphate = dihydroxyacetone phosphate [RHEA:18585]
Member: L-serine ammonia-lyase (EC 4.3.1.17). Genes: sdaAB (EHS13_16910, A0A6B8RLN0)
  L-serine = pyruvate + NH4(+) [RHEA:19169]
